One subsystem of EMBL GEMs Bartonella rochalimae ATCC BAA 1498, a genome-scale metabolic model of Bartonella rochalimae ATCC BAA 1498: 5 reactions.
The model file names no subsystems; reactions are grouped by the subsystem or pathway that their identifiers have in BiGG, VMH, KEGG or MetaCyc, so a group may be only a fragment of its pathway.

1. Dehydroshikimate dehydratase, EC 4.2.1.118
   3-Dehydroshikimate => H2O + 3,4-Dihydroxybenzoate  (cytosol)

2. Protocatechuate 3 4 dioxygenase, EC 1.13.11.3
   O2 + 3,4-Dihydroxybenzoate => 2 H+ + Cis,cis-Butadiene-1,2,4-tricarboxylate  (cytosol)

3. MUCCY kt, EC 5.5.1.2
   H+ + Cis,cis-Butadiene-1,2,4-tricarboxylate => 4-Carboxymuconolactone  (cytosol)

4. 4CMLCL kt, EC 4.1.1.44
   H+ + 4-Carboxymuconolactone => CO2 + 5-Oxo-4,5-dihydrofuran-2-acetate  (cytosol)

5. 3-oxoadipate enol-lactone hydrolase, EC 3.1.1.24
   H2O + 5-Oxo-4,5-dihydrofuran-2-acetate => H+ + 3-Oxoadipate  (cytosol)

Subsystem: Aromatic Compounds Degradation, B Ketoadipate pathway